Uracil degradation via oxidative pathway in Knoellia sinensis KCTC 19936

Class: Pyrimidine metabolism. Proteins placed by automatic annotation (unreviewed entries).

Sub-pathway: malonate and urea from uracil
Step 2 of 3: barbiturase (EC 3.5.2.1). Genes: N802_16130 (A0A0A0J822)
  barbiturate + H2O = 3-oxo-3-ureidopropanoate [RHEA:18653]
